Glycine cleavage in Austwickia chelonae LK16-18

Genome GCF_003391095.1 (Actinomycetota); 5 of 5 orthologous groups present.

- GcvP1, Glycine cleavage system protein P (pyridoxal-binding), N-terminal domain (COG0403; EC 1.4.4.2): DX923_RS06475 (WP_116113544.1, 959 aa)
  N(6)-[(R)-lipoyl]-L-lysyl-[glycine-cleavage complex H protein] + glycine + H(+) = N(6)-[(R)-S(8)-aminomethyldihydrolipoyl]-L-lysyl-[glycine-cleavage complex H protein] + CO2
- GcvP2, Glycine cleavage system protein P (pyridoxal-binding), C-terminal domain (COG1003; EC 1.4.4.2): DX923_RS06475 (WP_116113544.1, 959 aa)
  N(6)-[(R)-lipoyl]-L-lysyl-[glycine-cleavage complex H protein] + glycine + H(+) = N(6)-[(R)-S(8)-aminomethyldihydrolipoyl]-L-lysyl-[glycine-cleavage complex H protein] + CO2
- GcvT, Glycine cleavage system protein T (aminomethyltransferase) (COG0404; EC 2.1.2.10): DX923_RS07595 (WP_116113837.1, 369 aa)
  N(6)-[(R)-S(8)-aminomethyldihydrolipoyl]-L-lysyl-[protein] + (6S)-5,6,7,8-tetrahydrofolate = N(6)-[(R)-dihydrolipoyl]-L-lysyl-[protein] + (6R)-5,10-methylene-5,6,7,8-tetrahydrofolate + NH4(+)
- GcvH, Glycine cleavage system protein H (lipoate-binding) (COG0509): DX923_RS06455 (WP_116113539.1, 129 aa)
- Lpd, Dihydrolipoyl dehydrogenase (COG1249; EC 1.8.1.4): DX923_RS03380 (WP_116112694.1, 470 aa), DX923_RS07270 (WP_205413117.1, 455 aa), DX923_RS07580 (WP_116113832.1, 460 aa), DX923_RS08705 (WP_116114152.1, 459 aa), DX923_RS09090 (WP_116114273.1, 465 aa)
  N(6)-[(R)-dihydrolipoyl]-L-lysyl-[protein] + NAD(+) = N(6)-[(R)-lipoyl]-L-lysyl-[protein] + NADH + H(+)
